# DNA replication - Methylocaldum szegediense
KEGG pathway msze03030
Organism: Methylocaldum szegediense (Prokaryotes > Bacteria > other Gammaproteobacteria > Methylocaldum)
The steps and any description are KEGG's general ones. This genome's genes are matched to them by orthology.
Class: Genetic Information Processing > Replication and repair

Genes
* dnaQ (MSZNOR_2128): DNA polymerase III subunit epsilon [K02342; EC 2.7.7.7]
* dnaE (MSZNOR_3869): DNA polymerase III subunit alpha [K02337; EC 2.7.7.7]
* MSZNOR_5019: DNA polymerase III subunit gamma/tau [K02343; EC 2.7.7.7]
* MSZNOR_3766: DNA polymerase III subunit delta' [K02341; EC 2.7.7.7]
* MSZNOR_4000: DNA polymerase III subunit delta [K02340; EC 2.7.7.7]
* holC (MSZNOR_0183): DNA polymerase III subunit chi [K02339; EC 2.7.7.7]
* dnaN (MSZNOR_3118): beta sliding clamp [K02338; EC 2.7.7.7]
* dnaB (MSZNOR_0509): replicative DNA helicase [K02314; EC 5.6.2.3]
* dnaG (MSZNOR_4296): DNA primase [K02316; EC 2.7.7.101]
* ssb (MSZNOR_4197): ssDNA-binding protein [K03111]
* rnhA (MSZNOR_2127): ribonuclease HI [K03469; EC 3.1.26.4]
* rnhB (MSZNOR_4083): RNase HII [K03470; EC 3.1.26.4]
* polA (MSZNOR_1325): DNA polymerase I [K02335; EC 2.7.7.7]
* ligA (MSZNOR_2739): DNA ligase [K01972; EC 6.5.1.2]
